Predicted complex EMILIN2-PLAC9
Organism: Homo sapiens
Complex Portal accession: CPX-25234

Components:
1. PLAC9 (Placenta-specific protein 9, UniProt Q5JTB6)
2. EMILIN2 (EMILIN-2, UniProt Q9BXX0)

hu.MAP: huMAP3_03671.1
Evidence: machine learning method evidence used in automatic assertion (ECO:0008004)